Organism: Oryza glaberrima
Source: PlantRegMap
Method: promoter motif matches that lie in conserved elements or pass the FunTFBS conservation filter

Targets with a functional binding site (FunTFBS) (30):
EPlOGLG00000037799, EPlOGLG00000031369, ORGLA08G0004800, ORGLA03G0236200, EPlOGLG00000015775, EPlOGLG00000035824, ORGLA03G0377700, ORGLA11G0101500, ORGLA04G0201200, ORGLA11G0123200, EPlOGLG00000021782, ORGLA02G0073200, EPlOGLG00000040953, EPlOGLG00000018466, EPlOGLG00000003159, EPlOGLG00000028975, ORGLA01G0343800, ORGLA12G0147000, ORGLA03G0021900, ORGLA04G0099500, ORGLA05G0154200, EPlOGLG00000026866, ORGLA02G0248600, EPlOGLG00000030504, ORGLA09G0016100,
orf63, ORGLA08G0089000, EPlOGLG00000007160, EPlOGLG00000002324, EPlOGLG00000016186

Targets with a motif in a conserved element (140):
ORGLA03G0160200, EPlOGLG00000035143, ORGLA01G0237300, EPlOGLG00000026212, EPlOGLG00000025418, ORGLA11G0049200, EPlOGLG00000033052, EPlOGLG00000026571, EPlOGLG00000034996, EPlOGLG00000038342, ORGLA08G0160500, EPlOGLG00000031958, ORGLA04G0231400, EPlOGLG00000000069, ORGLA09G0054700, ORGLA08G0149400, EPlOGLG00000026803, EPlOGLG00000009303, EPlOGLG00000022877, EPlOGLG00000000117, ORGLA02G0079400, EPlOGLG00000006553, EPlOGLG00000035976, ORGLA09G0112100, ORGLA03G0000100,
ORGLA02G0332000, ORGLA06G0117300, ORGLA03G0154000, EPlOGLG00000001354, EPlOGLG00000031986, EPlOGLG00000005751, EPlOGLG00000037467, EPlOGLG00000017999, EPlOGLG00000035370, ORGLA02G0110100, EPlOGLG00000023489, EPlOGLG00000007158, EPlOGLG00000022086, EPlOGLG00000004666, ORGLA03G0310000, EPlOGLG00000010898, EPlOGLG00000006089, EPlOGLG00000026302, ORGLA09G0112000, EPlOGLG00000000004, ORGLA11G0164100, EPlOGLG00000030258, EPlOGLG00000015584, ORGLA01G0336100, EPlOGLG00000000055,
EPlOGLG00000019564, EPlOGLG00000000038, EPlOGLG00000023097, EPlOGLG00000020895, ORGLA12G0005500, EPlOGLG00000006762, EPlOGLG00000001831, EPlOGLG00000007296, EPlOGLG00000039354, ORGLA02G0167500, ORGLA07G0117900, ORGLA12G0089100, EPlOGLG00000000110, ORGLA08G0203600, EPlOGLG00000026411, ORGLA11G0192500, EPlOGLG00000038023, EPlOGLG00000007242, EPlOGLG00000020765, EPlOGLG00000027217, ORGLA06G0113300, ORGLA02G0014600, EPlOGLG00000034780, EPlOGLG00000001395, EPlOGLG00000017305,
EPlOGLG00000037803, ORGLA03G0310100, EPlOGLG00000014821, EPlOGLG00000000085, EPlOGLG00000011816, EPlOGLG00000036569, ORGLA01G0200300, EPlOGLG00000007987, EPlOGLG00000038362, EPlOGLG00000041109, psbC, ORGLA04G0260900, orf63, ORGLA11G0011100, EPlOGLG00000026189, accD, ORGLA04G0137400, EPlOGLG00000036832, EPlOGLG00000000097, EPlOGLG00000026794, ORGLA06G0173700, EPlOGLG00000004309, ORGLA12G0021500, ORGLA02G0157800, EPlOGLG00000041108,
EPlOGLG00000029716, EPlOGLG00000025284, ORGLA02G0200300, ORGLA04G0206000, ORGLA03G0068800, EPlOGLG00000010084, EPlOGLG00000005725, ORGLA05G0209200, ndhK, EPlOGLG00000000135, EPlOGLG00000015583, EPlOGLG00000038829, ORGLA04G0069500, ORGLA09G0029100, ORGLA03G0039800, EPlOGLG00000005211, ORGLA12G0207200, EPlOGLG00000010079, EPlOGLG00000008446, EPlOGLG00000028827, ccsA, ORGLA06G0167800, ORGLA07G0157800, EPlOGLG00000011427, EPlOGLG00000009426,
EPlOGLG00000009196, EPlOGLG00000010939, EPlOGLG00000029972, EPlOGLG00000000174, ORGLA01G0068700, EPlOGLG00000001412, ORGLA11G0201100, EPlOGLG00000023929, ORGLA01G0150900, EPlOGLG00000025494, EPlOGLG00000020891, EPlOGLG00000012140, ORGLA09G0183900, EPlOGLG00000029455, ORGLA09G0052600

Regulon: ORGLA02G0249400 targets
